Organism: Paraurantiacibacter namhicola. Proteins placed by automatic annotation (unreviewed entries).

Sub-pathway: isopentenyl diphosphate from 1-deoxy-D-xylulose 5-phosphate
Step 1 of 6: 1-deoxy-D-xylulose-5-phosphate reductoisomerase (EC 1.1.1.267). Genes: dxr (A6F65_01966, A0A1C7D9Z9)
  2-C-methyl-D-erythritol 4-phosphate + NADP(+) = 1-deoxy-D-xylulose 5-phosphate + NADPH + H(+) [RHEA:13717]
Step 3 of 6: 4-(cytidine 5'-diphospho)-2-C-methyl-D-erythritol kinase (EC 2.7.1.148). Genes: ispE (A6F65_01856, A0A1C7DA10)
  4-CDP-2-C-methyl-D-erythritol + ATP = 4-CDP-2-C-methyl-D-erythritol 2-phosphate + ADP + H(+) [RHEA:18437]
Step 4 of 6: 2-C-methyl-D-erythritol 2,4-cyclodiphosphate synthase (EC 4.6.1.12); 2-C-methyl-D-erythritol 4-phosphate cytidylyltransferase (EC 2.7.7.60). Genes: ispDF (A6F65_01655, A0A1C7D9G7)
  4-CDP-2-C-methyl-D-erythritol 2-phosphate = 2-C-methyl-D-erythritol 2,4-cyclic diphosphate + CMP [RHEA:23864]
  2-C-methyl-D-erythritol 4-phosphate + CTP + H(+) = 4-CDP-2-C-methyl-D-erythritol + diphosphate [RHEA:13429]
Step 5 of 6: (E)-4-hydroxy-3-methylbut-2-enyl-diphosphate synthase (flavodoxin) (EC 1.17.7.3). Genes: ispG (A6F65_02528, A0A1C7DBD9)
  (2E)-4-hydroxy-3-methylbut-2-enyl diphosphate + oxidized [flavodoxin] + H2O + 2 H(+) = 2-C-methyl-D-erythritol 2,4-cyclic diphosphate + reduced [flavodoxin] [RHEA:43604]
Step 6 of 6: 4-hydroxy-3-methylbut-2-enyl diphosphate reductase (EC 1.17.7.4). Genes: ispH (A6F65_02308, A0A1C7DB97)
  isopentenyl diphosphate + 2 oxidized [2Fe-2S]-[ferredoxin] + H2O = (2E)-4-hydroxy-3-methylbut-2-enyl diphosphate + 2 reduced [2Fe-2S]-[ferredoxin] + 2 H(+) [RHEA:24488]
  dimethylallyl diphosphate + 2 oxidized [2Fe-2S]-[ferredoxin] + H2O = (2E)-4-hydroxy-3-methylbut-2-enyl diphosphate + 2 reduced [2Fe-2S]-[ferredoxin] + 2 H(+) [RHEA:24825]

Pathway: isopentenyl diphosphate biosynthesis via DXP pathway (isoprenoid biosynthesis) in Paraurantiacibacter namhicola.
